L-arginine degradation via ADI pathway in Enterovibrio norvegicus FF-454

Class: Amino-acid degradation. Proteins placed by automatic annotation (unreviewed entries).

Sub-pathway: carbamoyl phosphate from L-arginine
Step 1 of 2: arginine deiminase (EC 3.5.3.6). Genes: arcA (A1OK_10635, A0A1E5C4M7)
  L-arginine + H2O = L-citrulline + NH4(+) [RHEA:19597]
